# Lipoic acid metabolism - Acidovorax radicis
KEGG pathway arad00785
Organism: Acidovorax radicis (Prokaryotes > Bacteria > Betaproteobacteria > Acidovorax)
The steps and any description are KEGG's general ones. This genome's genes are matched to them by orthology.
Class: Metabolism > Metabolism of cofactors and vitamins

## Pyruvate oxidation, pyruvate => acetyl-CoA (module M00307, complete in this genome)
1. Pyruvate + Thiamin diphosphate => 2-(alpha-Hydroxyethyl)thiamine diphosphate. Pyruvate + Thiamin diphosphate <=> 2-(alpha-Hydroxyethyl)thiamine diphosphate + CO2 (R00014, EC 1.2.4.1). Catalysed by pyruvate dehydrogenase E1 component: aceE (KI609_12530), mdeB (KI609_15555).
2. 2-(alpha-Hydroxyethyl)thiamine diphosphate + Enzyme N6-(lipoyl)lysine <=> [Dihydrolipoyllysine-residue acetyltransferase] S-acetyldihydrolipoyllysine + Thiamin diphosphate (R03270, EC 1.2.4.1). Catalysed by pyruvate dehydrogenase E1 component: aceE, mdeB.
3. [Dihydrolipoyllysine-residue acetyltransferase] S-acetyldihydrolipoyllysine => Acetyl-CoA + Enzyme N6-(dihydrolipoyl)lysine. Acetyl-CoA + Enzyme N6-(dihydrolipoyl)lysine <=> CoA + [Dihydrolipoyllysine-residue acetyltransferase] S-acetyldihydrolipoyllysine (R02569, EC 2.3.1.12). Catalysed by pyruvate dehydrogenase E2 component (dihydrolipoyllysine-residue acetyltransferase): aceF (KI609_12525).
* Alternative to steps 1-3: Pyruvate => Acetyl-CoA. Pyruvate + CoA + NAD+ <=> Acetyl-CoA + CO2 + NADH + H+ (R00209, EC 1.2.1.104). Catalysed by pyruvate dehydrogenase E1 component: aceE, mdeB; dihydrolipoyl dehydrogenase: lpdA (KI609_11330), lpdA (KI609_12520), KI609_12700; pyruvate dehydrogenase E2 component (dihydrolipoyllysine-residue acetyltransferase): aceF.
4. Enzyme N6-(dihydrolipoyl)lysine <=> Enzyme N6-(lipoyl)lysine. Enzyme N6-(dihydrolipoyl)lysine + NAD+ <=> Enzyme N6-(lipoyl)lysine + NADH + H+ (R07618, EC 1.8.1.4). Catalysed by dihydrolipoyl dehydrogenase: lpdA, KI609_12700.

## Lipoic acid biosynthesis, plants and bacteria, octanoyl-ACP => dihydrolipoyl-E2/H (module M00881, complete in this genome)
1. Octanoyl-[acp] => [Lipoyl-carrier protein E2]-N6-octanoyl-L-lysine. Octanoyl-[acp] + Lipoyl-carrier protein E2 <=> [Lipoyl-carrier protein E2]-N6-octanoyl-L-lysine + Acyl-carrier protein (R12427, EC 2.3.1.181). Catalysed by lipoyl(octanoyl) transferase: lipB (KI609_01865).
2. [Lipoyl-carrier protein E2]-N6-octanoyl-L-lysine => Enzyme N6-(dihydrolipoyl)lysine. [Lipoyl-carrier protein E2]-N6-octanoyl-L-lysine + [Fe-S] cluster scaffold protein carrying a [4Fe-4S]2+ cluster + 2 S-Adenosyl-L-methionine + 2 Reduced [2Fe-2S] ferredoxin + 8 H+ <=> Enzyme N6-(dihydrolipoyl)lysine + [Fe-S] cluster scaffold protein + 2 Hydrogen sulfide + 4 Fe2+ + 2 L-Methionine + 2 5'-Deoxyadenosine + 2 Oxidized [2Fe-2S] ferredoxin (R12423, EC 2.8.1.8). Catalysed by lipoyl synthase: lipA (KI609_01860).
3. From the substrate of step 1: Octanoyl-[acp] => [Glycine cleavage system H]-N6-octanoyl-L-lysine. Octanoyl-[acp] + Glycine cleavage system H <=> [Glycine cleavage system H]-N6-octanoyl-L-lysine + Acyl-carrier protein (R12428, EC 2.3.1.181). Catalysed by lipoyl(octanoyl) transferase: lipB.
4. [Glycine cleavage system H]-N6-octanoyl-L-lysine => Dihydrolipoylprotein. [Glycine cleavage system H]-N6-octanoyl-L-lysine + [Fe-S] cluster scaffold protein carrying a [4Fe-4S]2+ cluster + 2 S-Adenosyl-L-methionine + 2 Reduced [2Fe-2S] ferredoxin + 8 H+ <=> Dihydrolipoylprotein + [Fe-S] cluster scaffold protein + 2 Hydrogen sulfide + 4 Fe2+ + 2 L-Methionine + 2 5'-Deoxyadenosine + 2 Oxidized [2Fe-2S] ferredoxin (R12424, EC 2.8.1.8). Catalysed by lipoyl synthase: lipA.

## Glycine cleavage system (module M00621, complete in this genome)
1. Glycine + Lipoylprotein <=> [Protein]-S8-aminomethyldihydrolipoyllysine + CO2 (R03425, EC 1.4.4.2). Catalysed by glycine cleavage system P protein (glycine dehydrogenase): gcvP (KI609_13225); glycine cleavage system P protein (glycine dehydrogenase) subunit 1: gcvPA (KI609_07240); glycine cleavage system P protein (glycine dehydrogenase) subunit 2: gcvPB (KI609_07245).
2. [Protein]-S8-aminomethyldihydrolipoyllysine + Tetrahydrofolate <=> Dihydrolipoylprotein + 5,10-Methylenetetrahydrofolate + Ammonia (R04125, EC 2.1.2.10). Catalysed by glycine cleavage system T protein (aminomethyltransferase): gcvT (KI609_13215).
3. Dihydrolipoylprotein <=> Lipoylprotein. Dihydrolipoylprotein + NAD+ <=> Lipoylprotein + NADH + H+ (R03815, EC 1.8.1.4). Catalysed by dihydrolipoyl dehydrogenase: lpdA, KI609_12700.
4. From the substrate of step 2: Glycine + Tetrahydrofolate => Ammonia + 5,10-Methylenetetrahydrofolate. Glycine + Tetrahydrofolate + NAD+ <=> 5,10-Methylenetetrahydrofolate + Ammonia + CO2 + NADH + H+ (R01221, EC 1.4.1.27). Catalysed by glycine cleavage system P protein (glycine dehydrogenase): gcvP; glycine cleavage system P protein (glycine dehydrogenase) subunit 1: gcvPA; glycine cleavage system P protein (glycine dehydrogenase) subunit 2: gcvPB; dihydrolipoyl dehydrogenase: lpdA, KI609_12700; glycine cleavage system T protein (aminomethyltransferase): gcvT; glycine cleavage system H protein: KI609_00250, gcvH (KI609_13220).

## Further reactions
* 2-Oxoglutarate + Thiamin diphosphate => 3-Carboxy-1-hydroxypropyl-ThPP. 2-Oxoglutarate + Thiamin diphosphate <=> 3-Carboxy-1-hydroxypropyl-ThPP + CO2 (R00621, EC 1.2.4.2). Catalysed by 2-oxoglutarate dehydrogenase E1 component: KI609_11320.
* 3-Carboxy-1-hydroxypropyl-ThPP + Enzyme N6-(lipoyl)lysine <=> [Dihydrolipoyllysine-residue succinyltransferase] S-succinyldihydrolipoyllysine + Thiamin diphosphate (R03316, EC 1.2.4.2). Catalysed by 2-oxoglutarate dehydrogenase E1 component: KI609_11320.
* [Dihydrolipoyllysine-residue succinyltransferase] S-glutaryldihydrolipoyllysine => Enzyme N6-(dihydrolipoyl)lysine + Glutaryl-CoA. Glutaryl-CoA + Enzyme N6-(dihydrolipoyl)lysine <=> CoA + [Dihydrolipoyllysine-residue succinyltransferase] S-glutaryldihydrolipoyllysine (R02571, EC 2.3.1.61). Catalysed by 2-oxoglutarate dehydrogenase E2 component (dihydrolipoamide succinyltransferase): odhB (KI609_11325).
* [Dihydrolipoyllysine-residue succinyltransferase] S-succinyldihydrolipoyllysine => Succinyl-CoA + Enzyme N6-(dihydrolipoyl)lysine. Succinyl-CoA + Enzyme N6-(dihydrolipoyl)lysine <=> CoA + [Dihydrolipoyllysine-residue succinyltransferase] S-succinyldihydrolipoyllysine (R02570, EC 2.3.1.61). Catalysed by 2-oxoglutarate dehydrogenase E2 component (dihydrolipoamide succinyltransferase): odhB.

## Modules complete in this genome
* Glycine cleavage system (M00621)
* Pyruvate oxidation, pyruvate => acetyl-CoA (M00307)
* Lipoic acid biosynthesis, plants and bacteria, octanoyl-ACP => dihydrolipoyl-E2/H (M00881)
